A KEGG organism pathway
Organism: Bucephala clangula (common goldeneye) (Eukaryotes > Animals > Birds > Anseriformes)
Genes are placed on KEGG's reference pathway by orthology. The organism may not use every step.
Only part of this genome's gene assignments is listed here.

## Interactions and regulation (reference wiring, genes placed by orthology)
- CYBB activates CAMK2D/CAMK2G/CAMK2A.
- CAMK2D/CAMK2G/CAMK2A indirectly activates the complex of SLC25A4/SLC25A5/SLC25A6 + VDAC1/VDAC2/VDAC3 + PPID.
- TNFSF10 activates LOC308453721.
- TNFRSF1A activates TRADD.
- TRADD binds TRAF2/TRAF5.
- TRAF2/TRAF5 binds BIRC2/XIAP.
- FADD binds CASP8/LOC308445780.
- CFLAR inhibits CASP8/LOC308445780.
- The complex of VDAC1/VDAC2/VDAC3 + PPID binds SLC25A4/SLC25A5/SLC25A6.
- FASLG activates FAS.
- IFNG activates IFNAR2/IFNGR1/IFNGR2.
- IFNAR2/IFNGR1/IFNGR2 activates JAK1/JAK2/TYK2.
- JAK1/JAK2/TYK2 activates STAT1 group (STAT1, STAT3, STAT4, STAT6, LOC308452888).
- Calcium cation activates PLA2G4F group (PLA2G4F, PLA2G4A, LOC308444195, LOC308444293, LOC308444294, LOC308444346, LOC308444347, LOC308444348, LOC308445049) and CAPN1/CAPN11/LOC308453621.
- MAPK10/MAPK8/MAPK9 indirectly inhibits FTH1.
- TLR3 activates TICAM1.
- CAPN1/CAPN11/LOC308453621 activates BID.
- MLKL activates PGAM5.
- CHMP2A group (CHMP2A, CHMP1A, CHMP1B, CHMP5, CHMP7) binds MLKL.
- MLKL activates TRPM7.

## Genes
- GLUD1 (308446334): glutamate dehydrogenase (NAD(P)+) [K00261; EC 1.4.1.3]
- FTH1 (308444847): ferritin heavy chain [K00522; EC 1.16.3.1]
- CAPN1 (308454852): calpain-1 [K01367; EC 3.4.22.52]
- CAPN11 (308456975): calpain-1 [K01367; EC 3.4.22.52]
- BCL2 (308440833): apoptosis regulator Bcl-2 [K02161]
- FADD (308444883): FAS-associated death domain protein [K02373]
- TNFRSF1A (308442946): tumor necrosis factor receptor superfamily member 1A [K03158]
- TRADD (308448328): tumor necrosis factor receptor type 1-associated DEATH domain protein [K03171]
- TRAF2 (308451263): TNF receptor-associated factor 2 [K03173; EC 2.3.2.27]
- LOC308453621 (308453621): calpain-2 [K03853; EC 3.4.22.53]
- FASLG (308446869): tumor necrosis factor ligand superfamily member 6 [K04389]
- FAS (308446037): tumor necrosis factor receptor superfamily member 6 [K04390]
- CASP8 (308445779): caspase 8 [K04398; EC 3.4.22.61]
- LOC308445780 (308445780): caspase 8 [K04398; EC 3.4.22.61]
- MAPK10 (308442578): mitogen-activated protein kinase 8/9/10 (c-Jun N-terminal kinase) [K04440; EC 2.7.11.24]
- MAPK8 (308446074): mitogen-activated protein kinase 8/9/10 (c-Jun N-terminal kinase) [K04440; EC 2.7.11.24]
- MAPK9 (308449251): mitogen-activated protein kinase 8/9/10 (c-Jun N-terminal kinase) [K04440; EC 2.7.11.24]
- JAK2 (308454902): Janus kinase 2 [K04447; EC 2.7.10.2]
- CAMK2D (308443291): calcium/calmodulin-dependent protein kinase (CaM kinase) II [K04515; EC 2.7.11.17]
- CAMK2G (308446294): calcium/calmodulin-dependent protein kinase (CaM kinase) II [K04515; EC 2.7.11.17]
- CAMK2A (308449334): calcium/calmodulin-dependent protein kinase (CaM kinase) II [K04515; EC 2.7.11.17]
- LOC308453603 (308453603): interleukin 1 beta [K04519]
- IFNG (308441724): interferon gamma [K04687]
- STAT3 (308453179): signal transducer and activator of transcription 3 [K04692]
- TNFSF10 (308447065): tumor necrosis factor ligand superfamily member 10 [K04721]
- LOC308453721 (308453721): tumor necrosis factor receptor superfamily member 10A/B [K04722]
- CFLAR (308445778): CASP8 and FADD-like apoptosis regulator [K04724]
- XIAP (308448861): E3 ubiquitin-protein ligase XIAP [K04725; EC 2.3.2.27]
- BID (308442497): BH3 interacting domain death agonist [K04726]
- AIFM1 (308448717): apoptosis-inducing factor 1 [K04727; EC 1.-.-.-]
- TRPM7 (308448253): transient receptor potential cation channel subfamily M member 7 [K04982; EC 2.7.11.1]
- IFNAR2 (308449896): interferon receptor 2 [K05131]
- IFNGR1 (308451652): interferon gamma receptor 1 [K05132]
- IFNGR2 (308443802): interferon gamma receptor 2 [K05133]
- TLR3 (308442542): toll-like receptor 3 [K05401]
- TICAM1 (308453372): toll-like receptor adapter molecule 1 [K05842]
- VDAC1 (308449460): voltage-dependent anion channel protein 1 [K05862]
- SLC25A4 (308442581): solute carrier family 25 (mitochondrial adenine nucleotide translocator), member 4/5/6/31 [K05863]
- SLC25A5 (308449058): solute carrier family 25 (mitochondrial adenine nucleotide translocator), member 4/5/6/31 [K05863]
- SLC25A6 (308450445): solute carrier family 25 (mitochondrial adenine nucleotide translocator), member 4/5/6/31 [K05863]
- PPID (308443252): peptidyl-prolyl isomerase D [K05864; EC 5.2.1.8]
- MLKL (308448519): mixed lineage kinase domain-like [K08849; EC 2.7.11.1]
- TRAF5 (308456775): TNF receptor-associated factor 5 [K09849]
- JAK1 (308446901): Janus kinase 1 [K11217; EC 2.7.10.2]
- TYK2 (308454757): non-receptor tyrosine-protein kinase TYK2 [K11219; EC 2.7.10.2]
- STAT1 (308445462): signal transducer and activator of transcription 1 [K11220]
- STAT4 (308445798): signal transducer and activator of transcription 4 [K11222]
- LOC308452888 (308452888): signal transducer and activator of transcription 5B [K11224]
- STAT6 (308454006): signal transducer and activator of transcription 6 [K11225]
- TNFAIP3 (308453300): tumor necrosis factor, alpha-induced protein 3 [K11859; EC 3.4.19.12]
- CHMP2A (308454493): charged multivesicular body protein 2A [K12191]
- CHMP1A (308448660): charged multivesicular body protein 1 [K12197]
- CHMP1B (308448726): charged multivesicular body protein 1 [K12197]
- CHMP5 (308440847): charged multivesicular body protein 5 [K12198]
- SMPD1 (308449485): sphingomyelin phosphodiesterase [K12350; EC 3.1.4.12]
- VDAC2 (308446299): voltage-dependent anion channel protein 2 [K15040]
- VDAC3 (308453703): voltage-dependent anion channel protein 3 [K15041]
- CHMP7 (308453764): charged multivesicular body protein 7 [K15053]
- PGAM5 (308450664): serine/threonine-protein phosphatase PGAM5 [K15637; EC 3.1.3.16]
- BIRC2 (308447019): baculoviral IAP repeat-containing protein 2/3 [K16060]
- LOC308444195 (308444195): cytosolic phospholipase A2 [K16342; EC 3.1.1.4]
- PLA2G4F (308444292): cytosolic phospholipase A2 [K16342; EC 3.1.1.4]
- LOC308444293 (308444293): cytosolic phospholipase A2 [K16342; EC 3.1.1.4]
- LOC308444294 (308444294): cytosolic phospholipase A2 [K16342; EC 3.1.1.4]
- LOC308444346 (308444346): cytosolic phospholipase A2 [K16342; EC 3.1.1.4]
- LOC308444347 (308444347): cytosolic phospholipase A2 [K16342; EC 3.1.1.4]
- LOC308444348 (308444348): cytosolic phospholipase A2 [K16342; EC 3.1.1.4]
- LOC308445049 (308445049): cytosolic phospholipase A2 [K16342; EC 3.1.1.4]
- PLA2G4A (308446739): cytosolic phospholipase A2 [K16342; EC 3.1.1.4]
- CYBB (308441317): NADPH oxidase 2 [K21421; EC 1.-.-.-]

This pathway is Necroptosis - Bucephala clangula (common goldeneye).
KEGG pathway bcla04217
Class: Cellular Processes > Cell growth and death
